Organism: Miscanthus sinensis
Source: MapMan bin assignment (PLAZA 5.0)

Genes assigned to this bin (2):
- MisinT417600
- Misin02G399400

MapMan bin: Protein translocation > nucleus > nucleocytoplasmic transport > cargo receptor activities > import karyopherin (IMB4)
Identifier: 23.5.1.2.5
Parent bin: Protein translocation > nucleus > nucleocytoplasmic transport > cargo receptor activities
